One subsystem of AGORA2 Kluyvera cryocrescens NBRC 102467, a genome-scale metabolic model of Kluyvera cryocrescens NBRC 102467, version 2.01: 11 reactions and 10 genes.
Reactions are grouped by the subsystem they have in other AGORA2 strains.

- 3-methyl-2-oxobutanoate + H2O + 5,10-Methylenetetrahydrofolate => 2-Dehydropantoate + 5,6,7,8-Tetrahydrofolate in the cytoplasm. 3-methyl-2-oxobutanoate hydroxymethyltransferase (EC 2.1.2.11), encoded by panB [KCR01S_RS09300]. MetaNetX MNXR3626.
- 2-Dehydropantoate + H+ + NADPH <=> NADP+ + (R)-Pantoate in the cytoplasm. 2 dehydropantoate 2 reductase (EC 1.1.1.169), encoded by ilvC [KCR01S_RS16330] or panE [KCR01S_RS08705]. MetaNetX MNXR1788.
- beta-alanine + ATP + (R)-Pantoate => AMP + H+ + (R)-Pantothenate + Diphosphate in the cytoplasm. pantothenate synthase (EC 6.3.2.1), encoded by panC [KCR01S_RS09295]. MetaNetX MNXR4088.
- ATP + (R)-Pantothenate => D-4-Phosphopantothenate + ADP + H+ in the cytoplasm. Pantothenate Kinase (EC 2.7.1.33), encoded by coaA [KCR01S_RS19365]. Rhea 16376; KEGG R03018; MetaNetX MNXR103050.
- D-4-Phosphopantothenate + ATP + L-cysteine => N-((R)-4-Phosphopantothenoyl)-L-cysteine + AMP + H+ + Diphosphate in the cytoplasm. Phosphopantothenate-Cysteine Ligase (EC 6.3.2.-, 6.3.2.5), encoded by coaBC [KCR01S_RS05745]. Rhea 25159; KEGG R04230; MetaNetX MNXR103120.
- N-((R)-4-Phosphopantothenoyl)-L-cysteine + H+ => CO2 + Pantetheine 4-phosphate in the cytoplasm. Phosphopantothenoylcysteine Decarboxylase (EC 4.1.1.36), encoded by coaBC [KCR01S_RS05745] and coaBC [KCR01S_RS05745]. Rhea 16796; KEGG R03269; MetaNetX MNXR103098.
- ATP + H+ + Pantetheine 4-phosphate => Dephospho-CoA + Diphosphate in the cytoplasm. Phosphopantetheine Adenylyltransferase (Ec 2.7.7.3), encoded by coaD [KCR01S_RS05770]. MetaNetX MNXR4514.
- ATP + Dephospho-CoA => ADP + CoA + H+ in the cytoplasm. Dephospho Coenzyme A Kinase (EC 2.7.1.24), encoded by coaE [KCR01S_RS09110]. Rhea 18248; KEGG R00130; MetaNetX MNXR97762.
- D-4-Phosphopantothenate + CTP + L-cysteine => N-((R)-4-Phosphopantothenoyl)-L-cysteine + CMP + H+ + Diphosphate in the cytoplasm. (R)-4-Phosphopantothenate:L-Cysteine Ligase Ec:6.3.2.5, encoded by coaBC [KCR01S_RS05745]. MetaNetX MNXR4400.
- apoprotein + CoA => acyl carrier protein + H+ + adenosine 3,5-bismonophosphate(4-) in the cytoplasm. acyl-carrier protein synthase (EC 2.7.8.7), encoded by acpS [KCR01S_RS11450]. MetaNetX MNXR81542.
- acyl carrier protein + H2O => apoprotein + H+ + Pantetheine 4-phosphate in the cytoplasm. [acyl-carrier-protein] phosphodiesterase (EC 3.1.4.14), encoded by acpH [KCR01S_RS19090]. MetaNetX MNXR81549.

Subsystem: CoA synthesis